Heme synthesis in Paeniclostridium sordellii R29426
Subsystem of AGORA2 Paeniclostridium sordellii R29426, a genome-scale metabolic model of Paeniclostridium sordellii R29426, version 2.01. It holds 5 reactions and 5 genes.
Reactions are grouped by the subsystem they have in other AGORA2 strains.

1. Coproporphyrinogen Oxidase (O2 Required), EC 1.3.3.3
   Coproporphyrinogen III + 2 H+ + O2 => 2 CO2 + 2 H2O + Protoporphyrinogen IX  (cytoplasm)
   Genes: Paeniclostridium_sordellii_R29426__.RAST.CDS.1720

2. glutamate-1-semialdehyde aminotransferase, EC 5.4.3.8
   L-Glutamate 1-semialdehyde <=> 5-Amino-4-oxopentanoate  (cytoplasm)
   Genes: Paeniclostridium_sordellii_R29426__.RAST.CDS.1943

3. Porphobilinogen Synthase, EC 4.2.1.24
   2 5-Amino-4-oxopentanoate => 2 H2O + H+ + Porphobilinogen  (cytoplasm)
   Genes: Paeniclostridium_sordellii_R29426__.RAST.CDS.1942

4. Hydroxymethylbilane Synthase, EC 2.5.1.61, 4.3.1.8
   H2O + 4 Porphobilinogen => Hydroxymethylbilane + 4 Ammonium  (cytoplasm)
   Genes: Paeniclostridium_sordellii_R29426__.RAST.CDS.1940

5. Uroporphyrinogen-Iii Synthase, EC 4.2.1.75
   Hydroxymethylbilane => H2O + Uroporphyrinogen III  (cytoplasm)
   Genes: Paeniclostridium_sordellii_R29426__.RAST.CDS.1941

Genes: Paeniclostridium_sordellii_R29426__.RAST.CDS.1720, Paeniclostridium_sordellii_R29426__.RAST.CDS.1943, Paeniclostridium_sordellii_R29426__.RAST.CDS.1940, Paeniclostridium_sordellii_R29426__.RAST.CDS.1942, Paeniclostridium_sordellii_R29426__.RAST.CDS.1941